Organism: Gymnodinialimonas ceratoperidinii J12C1-MA-4, genome GCF_019297855.1 (Alphaproteobacteria); 15 of 15 orthologous groups of one pathway present.

- NuoB, NADH:ubiquinone oxidoreductase 20 kD subunit (chain B) or related Fe-S oxidoreductase (COG0377; EC 7.1.1.2): KYE46_RS14845 (WP_068360244.1, 177 aa)
  a ubiquinone + NADH + 5 H(+)(in) = a ubiquinol + NAD(+) + 4 H(+)(out)
- NuoD, NADH:ubiquinone oxidoreductase 49 kD subunit (chain D) (COG0649; EC 7.1.1.2): KYE46_RS14835 (WP_219001587.1, 412 aa)
  a ubiquinone + NADH + 5 H(+)(in) = a ubiquinol + NAD(+) + 4 H(+)(out)
- NuoK, NADH:ubiquinone oxidoreductase subunit 11 or 4L (chain K) (COG0713; EC 7.1.1.2): KYE46_RS14760 (WP_219001564.1, 102 aa)
  a ubiquinone + NADH + 5 H(+)(in) = a ubiquinol + NAD(+) + 4 H(+)(out)
- NuoA, NADH:ubiquinone oxidoreductase subunit 3 (chain A) (COG0838; EC 7.1.1.2): KYE46_RS14850 (WP_219001589.1, 121 aa)
  a ubiquinone + NADH + 5 H(+)(in) = a ubiquinol + NAD(+) + 4 H(+)(out)
- NuoJ, NADH:ubiquinone oxidoreductase subunit 6 (chain J) (COG0839; EC 7.1.1.2): KYE46_RS14765 (WP_219001566.1, 204 aa)
  a ubiquinone + NADH + 5 H(+)(in) = a ubiquinol + NAD(+) + 4 H(+)(out)
- NuoC, NADH:ubiquinone oxidoreductase 27 kD subunit (chain C) (COG0852; EC 7.1.1.2): KYE46_RS14840 (WP_219001588.1, 208 aa)
  a ubiquinone + NADH + 5 H(+)(in) = a ubiquinol + NAD(+) + 4 H(+)(out)
- NuoH, NADH:ubiquinone oxidoreductase subunit 1 (chain H) (COG1005; EC 7.1.1.2): KYE46_RS14780 (WP_219001572.1, 346 aa)
  a ubiquinone + NADH + 5 H(+)(in) = a ubiquinol + NAD(+) + 4 H(+)(out)
- NuoN, NADH:ubiquinone oxidoreductase subunit 2 (chain N) (COG1007; EC 7.1.1.2): KYE46_RS14745 (WP_219001558.1, 482 aa)
  a ubiquinone + NADH + 5 H(+)(in) = a ubiquinol + NAD(+) + 4 H(+)(out)
- NuoM, NADH:ubiquinone oxidoreductase subunit 4 (chain M) (COG1008; EC 7.1.1.2): KYE46_RS14750 (WP_219001561.1, 514 aa)
  a ubiquinone + NADH + 5 H(+)(in) = a ubiquinol + NAD(+) + 4 H(+)(out)
- NuoL, Membrane H+-translocase/NADH:ubiquinone oxidoreductase subunit 5 (chain L)/Multisubunit Na+/H+ antiporter, MnhA subunit (COG1009; EC 7.1.1.2): KYE46_RS14755 (WP_219001562.1, 729 aa), KYE46_RS16015 (WP_219002012.1, 789 aa)
  a ubiquinone + NADH + 5 H(+)(in) = a ubiquinol + NAD(+) + 4 H(+)(out)
- NuoG, NADH dehydrogenase/NADH:ubiquinone oxidoreductase 75 kD subunit (chain G) (COG1034; EC 7.1.1.2): KYE46_RS14790 (WP_219001576.1, 673 aa)
  a ubiquinone + NADH + 5 H(+)(in) = a ubiquinol + NAD(+) + 4 H(+)(out)
- NuoI, Formate hydrogenlyase subunit 6/NADH:ubiquinone oxidoreductase 23 kD subunit (chain I) (COG1143; EC 7.1.1.2): KYE46_RS14775 (WP_219001570.1, 164 aa)
  a ubiquinone + NADH + 5 H(+)(in) = a ubiquinol + NAD(+) + 4 H(+)(out)
- NuoF, NADH:ubiquinone oxidoreductase, NADH-binding 51 kD subunit (chain F) (COG1894; EC 7.1.1.2): KYE46_RS11565 (WP_219000769.1, 498 aa), KYE46_RS14810 (WP_219001583.1, 431 aa)
  a ubiquinone + NADH + 5 H(+)(in) = a ubiquinol + NAD(+) + 4 H(+)(out)
- NuoE, NADH:ubiquinone oxidoreductase 24 kD subunit (chain E) (COG1905; EC 7.1.1.2): KYE46_RS11570 (WP_219000770.1, 155 aa), KYE46_RS14825 (WP_219001585.1, 408 aa)
  a ubiquinone + NADH + 5 H(+)(in) = a ubiquinol + NAD(+) + 4 H(+)(out)
- NDUFA12, NADH:ubiquinone oxidoreductase NDUFA12 subunit (Leigh syndrome) (COG3761): KYE46_RS08835 (WP_219000266.1, 125 aa)

Pathway or system: NADH dehydrogenase.
